MapMan bin: Carbohydrate metabolism > fermentation > acetic acid biosynthesis > aldehyde dehydrogenase (ALDH2B)
Species: Lolium perenne
Database: MapMan bin assignment (PLAZA 5.0)
Identifier: 3.11.1.3
Parent bin: Carbohydrate metabolism > fermentation > acetic acid biosynthesis

Genes assigned to this bin (2):
- V3.Lp_chr6_0G15168
- V3.Lp_chr7_0.1G2832
